A KEGG organism pathway
Organism: Halomonas profundus (Prokaryotes > Bacteria > other Gammaproteobacteria > Halomonas)
The steps and any description are KEGG's general ones. This genome's genes are matched to them by orthology.

Reactions
  epsilon-Caprolactone => 6-Hydroxyhexanoic acid. epsilon-Caprolactone + H2O <=> 6-Hydroxyhexanoic acid (R03751, EC 3.1.1.17). Catalysed by gluconolactonase: LMS44_15155, LMS44_21360, LMS44_21655.
  5-Carboxy-2-pentenoyl-CoA => (3S)-3-Hydroxyadipyl-CoA. 5-Carboxy-2-pentenoyl-CoA + H2O <=> (3S)-3-Hydroxyadipyl-CoA (R06942, EC 4.2.1.17). Catalysed by 3-hydroxyacyl-CoA dehydrogenase / enoyl-CoA hydratase / 3-hydroxybutyryl-CoA epimerase / enoyl-CoA isomerase: fadB (LMS44_14045).
  (3S)-3-Hydroxyadipyl-CoA => 3-Oxoadipyl-CoA. (3S)-3-Hydroxyadipyl-CoA + NAD+ <=> 3-Oxoadipyl-CoA + NADH + H+ (R06941, EC 1.1.1.35). Catalysed by 3-hydroxyacyl-CoA dehydrogenase / enoyl-CoA hydratase / 3-hydroxybutyryl-CoA epimerase / enoyl-CoA isomerase: fadB.

This pathway is Caprolactam degradation - Halomonas profundus.
KEGG pathway hpro00930
Class: Metabolism > Xenobiotics biodegradation and metabolism
